Organism: Labeo rohita. Proteins placed by automatic annotation (unreviewed entries).

Sub-pathway: N-formimidoyl-L-glutamate from L-histidine
Step 2 of 3: urocanate hydratase (EC 4.2.1.49). Genes: ROHU_011732 (A0A498LEI0)
  4-imidazolone-5-propanoate = trans-urocanate + H2O [RHEA:13101]
Step 3 of 3: imidazolonepropionase (EC 3.5.2.7). Genes: ROHU_024024 (A0A498MXR7)
  4-imidazolone-5-propanoate + H2O = N-formimidoyl-L-glutamate [RHEA:23660]

Not placed at a step:
Other members. Genes: ROHU_031470 (A0A498LNN9), ROHU_005396 (A0A498NAW2)

Pathway: L-histidine degradation into L-glutamate (amino-acid degradation) in Labeo rohita.
